Methane metabolism - Phytohabitans suffuscus
KEGG pathway psuu00680
Organism: Phytohabitans suffuscus (Prokaryotes > Bacteria > Actinomycetota > Phytohabitans)
Projected from a reference pathway through KEGG orthologs, so not all of it need apply to this organism.
Class: Metabolism > Energy metabolism

Methane is metabolized principally by methanotrophs and methanogens in the global carbon cycle. Methanotrophs consume methane as the only source of carbon, while methanogens produce methane as a metabolic byproduct. Methylotrophs, which are microorganisms that can obtain energy for growth by oxidizing one-carbon compounds, such as methanol and methane, are situated between methanotrophs and methanogens. Methanogens can obtain energy for growth by converting a limited number of substrates to methane under anaerobic conditions. Three types of methanogenic pathways are known: CO2 to methane, methanol to methane, and acetate to methane. Methanogens use 2-mercaptoethanesulfonate (CoM; coenzyme M) as the terminal methyl carrier in methanogenesis and have four enzymes for CoM biosynthesis. Coenzyme B-Coenzyme M heterodisulfide reductase (Hdr), requiring for the final reaction steps of methanogenic pathway, is divided into two types: cytoplasmic HdrABC in most methanogens and membrane-bound HdrED in Methanosarcina species. In methanotrophs and methyltrophs methane is oxidized to form formaldehyde, which is at the diverging point for further oxidation to CO2 for energy source and assimilation for biosynthesis. There are three pathways that convert formaldehyde to C2 or C3 compounds: serine pathway, ribulose monophosphate pathway, and xylulose monophosphate pathway. The first two pathways are found in prokaryotes and the third is found in yeast. As a special case of methylotrophs, various amines can be used as carbon sources in trimethylamine metabolism.

## F420 biosynthesis, archaea (module M00378, partly present)
Step 1: 5-Amino-6-(1-D-ribitylamino)uracil => 5-Amino-5-(4-hydroxybenzyl)-6-(D-ribitylimino)-5,6-dihydrouracil. 5-Amino-6-(1-D-ribitylamino)uracil + L-Tyrosine + S-Adenosyl-L-methionine <=> 5-Amino-5-(4-hydroxybenzyl)-6-(D-ribitylimino)-5,6-dihydrouracil + Iminoglycine + L-Methionine + 5'-Deoxyadenosine (R12161, EC 2.5.1.147). Catalysed by FO synthase: Psuf_023990, Psuf_024000.
Step 2: 5-Amino-5-(4-hydroxybenzyl)-6-(D-ribitylimino)-5,6-dihydrouracil => 7,8-Didemethyl-8-hydroxy-5-deazariboflavin. 5-Amino-5-(4-hydroxybenzyl)-6-(D-ribitylimino)-5,6-dihydrouracil + S-Adenosyl-L-methionine <=> 7,8-Didemethyl-8-hydroxy-5-deazariboflavin + Ammonia + L-Methionine + 5'-Deoxyadenosine (R12162, EC 4.3.1.32). Catalysed by FO synthase: Psuf_023990, Psuf_024000.
Step 3: New starting compound: (2S)-2-Phospholactate => (2S)-Lactyl-2-diphospho-5'-guanosine. (2S)-2-Phospholactate + GTP <=> (2S)-Lactyl-2-diphospho-5'-guanosine + Diphosphate (R09397, EC 2.7.7.68). Catalysed by 2-phospho-L-lactate/phosphoenolpyruvate guanylyltransferase: cofC (Psuf_048470).
Step 4: (2S)-Lactyl-2-diphospho-5'-guanosine + 7,8-Didemethyl-8-hydroxy-5-deazariboflavin => Coenzyme F420-0. 7,8-Didemethyl-8-hydroxy-5-deazariboflavin + (2S)-Lactyl-2-diphospho-5'-guanosine <=> Coenzyme F420-0 + GMP (R09398, EC 2.7.8.28). Catalysed by LPPG:FO 2-phospho-L-lactate transferase: cofD (Psuf_024020).
Step 5: Coenzyme F420-0 => Coenzyme F420-1. Coenzyme F420-0 + GTP + L-Glutamate <=> Coenzyme F420-1 + GDP + Orthophosphate (R09399, EC 6.3.2.31). Catalysed by coenzyme F420-0:L-glutamate ligase / coenzyme F420-1:gamma-L-glutamate ligase: Psuf_024030.
Step 6: Coenzyme F420-1 => Coenzyme F420. Coenzyme F420-1 + GTP + L-Glutamate <=> Coenzyme F420 + GDP + Orthophosphate (R09400, EC 6.3.2.34). Catalysed by coenzyme F420-0:L-glutamate ligase / coenzyme F420-1:gamma-L-glutamate ligase: Psuf_024030.

## Serine biosynthesis, glycerate-3P => serine (module M00020, partly present)
Step 1: 3-Phospho-D-glycerate => 3-Phosphonooxypyruvate. 3-Phospho-D-glycerate + NAD+ <=> 3-Phosphonooxypyruvate + NADH + H+ (R01513, EC 1.1.1.95). Catalysed by D-3-phosphoglycerate dehydrogenase / 2-oxoglutarate reductase: Psuf_003050, Psuf_003610, Psuf_048040, serA_2 (Psuf_084360), Psuf_085850.
Step 2: 3-Phosphonooxypyruvate => O-Phospho-L-serine. O-Phospho-L-serine + 2-Oxoglutarate <=> 3-Phosphonooxypyruvate + L-Glutamate (R04173, EC 2.6.1.52). Catalysed by phosphoserine aminotransferase: Psuf_037980.
Step 3: O-Phospho-L-serine => L-Serine. Reaction R00582. No gene is listed for this step.

## Formaldehyde assimilation, ribulose monophosphate pathway (module M00345, partly present)
Step 1: D-Ribulose 5-phosphate + Formaldehyde => D-arabino-Hex-3-ulose 6-phosphate. Reaction R05338. No gene is listed for this step.
Step 2: D-arabino-Hex-3-ulose 6-phosphate => D-Fructose 6-phosphate. Reaction R05339. No gene is listed for this step.
Step 3: D-Fructose 6-phosphate => D-Fructose 1,6-bisphosphate. ATP + D-Fructose 6-phosphate <=> ADP + D-Fructose 1,6-bisphosphate (R00756, EC 2.7.1.11). Catalysed by ATP-dependent phosphofructokinase / diphosphate-dependent phosphofructokinase: pfkA1 (Psuf_012610).
Step 4: D-Fructose 1,6-bisphosphate <=> D-Glyceraldehyde 3-phosphate. D-Fructose 1,6-bisphosphate <=> Glycerone phosphate + D-Glyceraldehyde 3-phosphate (R01068, EC 4.1.2.13). Catalysed by fructose-bisphosphate aldolase, class II: fba_1 (Psuf_031070), Psuf_082690, fba_2 (Psuf_092690); fructose-bisphosphate aldolase, class I: fbaB (Psuf_067280), Psuf_084660.

## Further reactions
- Glycine => L-Serine. 5,10-Methylenetetrahydrofolate + Glycine + H2O <=> Tetrahydrofolate + L-Serine (R00945, EC 2.1.2.1). Catalysed by glycine hydroxymethyltransferase: glyA_1 (Psuf_019700), glyA_2 (Psuf_047900).
- 2-Phospho-D-glycerate <=> Phosphoenolpyruvate. 2-Phospho-D-glycerate <=> Phosphoenolpyruvate + H2O (R00658, EC 4.2.1.11). Catalysed by enolase 1/2/3: eno1 (Psuf_042440).
- Phosphoenolpyruvate => Oxaloacetate. Orthophosphate + Oxaloacetate <=> H2O + Phosphoenolpyruvate + CO2 (R00345, EC 4.1.1.31). Catalysed by phosphoenolpyruvate carboxylase: ppc (Psuf_042310).
- Oxaloacetate => (S)-Malate. (S)-Malate + NAD+ <=> Oxaloacetate + NADH + H+ (R00342, EC 1.1.1.37). Catalysed by malate dehydrogenase: mdh (Psuf_041880).
- 5,10-Methylenetetrahydromethanopterin => 5-Methyl-5,6,7,8-tetrahydromethanopterin. 5,10-Methylenetetrahydromethanopterin + Reduced coenzyme F420 <=> 5-Methyl-5,6,7,8-tetrahydromethanopterin + Coenzyme F420 (R04464, EC 1.5.98.2). Catalysed by 5,10-methylenetetrahydromethanopterin reductase: Psuf_080170, Psuf_082450, Psuf_093780.
- Acetate <=> Acetyl phosphate. ATP + Acetate <=> ADP + Acetyl phosphate (R00315, EC 2.7.2.1). Catalysed by acetate kinase: ackA (Psuf_043760).
- Acetyl phosphate <=> Acetyl-CoA. Acetyl-CoA + Orthophosphate <=> CoA + Acetyl phosphate (R00230, EC 2.3.1.8). Catalysed by phosphate acetyltransferase: pta (Psuf_043770).
- Acetate <=> Acetyl-CoA. ATP + Acetate + CoA <=> AMP + Diphosphate + Acetyl-CoA (R00235, EC 6.2.1.1). Catalysed by acetyl-CoA synthetase: acsA (Psuf_037310).
- (2R)-O-Phospho-3-sulfolactate => (2R)-3-Sulfolactate. (2R)-O-Phospho-3-sulfolactate + H2O <=> (2R)-3-Sulfolactate + Orthophosphate (R05789, EC 3.1.3.71). Catalysed by 2-phosphosulfolactate phosphatase: Psuf_034350.
- (2R)-3-Sulfolactate => 3-Sulfopyruvate. (2R)-3-Sulfolactate + NAD+ <=> 3-Sulfopyruvate + NADH + H+ (R07136, EC 1.1.1.37). Catalysed by malate dehydrogenase: mdh.
- D-Fructose 1,6-bisphosphate => D-Fructose 6-phosphate. D-Fructose 1,6-bisphosphate + H2O <=> D-Fructose 6-phosphate + Orthophosphate (R00762, EC 3.1.3.11). Catalysed by fructose-1,6-bisphosphatase II: glpX (Psuf_025120).
- L-Serine => 5,10-Methylenetetrahydromethanopterin. L-Serine + 5,6,7,8-Tetrahydromethanopterin <=> 5,10-Methylenetetrahydromethanopterin + Glycine + H2O (R09099, EC 2.1.2.1). Catalysed by glycine hydroxymethyltransferase: glyA_1, glyA_2.
- 2-Phospho-D-glycerate <=> 3-Phospho-D-glycerate (R01518, EC 5.4.2.11). Catalysed by 2,3-bisphosphoglycerate-dependent phosphoglycerate mutase: gpm (Psuf_027770).
- Phosphoenolpyruvate => Enolpyruvoyl-2-diphospho-5'-guanosine. Phosphoenolpyruvate + GTP <=> Enolpyruvoyl-2-diphospho-5'-guanosine + Diphosphate (R12646, EC 2.7.7.105). Catalysed by 2-phospho-L-lactate/phosphoenolpyruvate guanylyltransferase: cofC.
- Enolpyruvoyl-2-diphospho-5'-guanosine + 7,8-Didemethyl-8-hydroxy-5-deazariboflavin => Dehydro coenzyme F420-0. Enolpyruvoyl-2-diphospho-5'-guanosine + 7,8-Didemethyl-8-hydroxy-5-deazariboflavin <=> GMP + Dehydro coenzyme F420-0 (R12648, EC 2.7.8.28). Catalysed by LPPG:FO 2-phospho-L-lactate transferase: cofD.
- Acetyl-CoA => Pyruvate. 2 Reduced ferredoxin + Acetyl-CoA + CO2 + 2 H+ <=> 2 Oxidized ferredoxin + Pyruvate + CoA (R01196, EC 1.2.7.1). Catalysed by pyruvate ferredoxin oxidoreductase alpha subunit: porA (Psuf_068710); pyruvate ferredoxin oxidoreductase beta subunit: Psuf_068700; pyruvate ferredoxin oxidoreductase gamma subunit: Psuf_068720.
- Pyruvate => Phosphoenolpyruvate. ATP + Pyruvate + H2O <=> AMP + Phosphoenolpyruvate + Orthophosphate (R00199, EC 2.7.9.2). Catalysed by pyruvate, water dikinase: Psuf_068210.
- Formaldehyde => Formate. Formaldehyde + NAD+ + H2O <=> Formate + NADH + H+ (R00604, EC 1.2.1.46). Catalysed by glutathione-independent formaldehyde dehydrogenase: Psuf_093330.
- S-(Hydroxymethyl)glutathione => S-Formylglutathione. S-(Hydroxymethyl)glutathione + NAD+ <=> S-Formylglutathione + NADH + H+ (R06983, EC 1.1.1.284). Catalysed by S-(hydroxymethyl)glutathione dehydrogenase / alcohol dehydrogenase: Psuf_012150.

## Compounds on the reference map, across all species
CO2; Pyruvate; Acetyl-CoA; Acetate; Oxaloacetate; Glycine; Glyoxylate; Formate; L-Serine; Formaldehyde; Phosphoenolpyruvate; L-Tyrosine; D-Fructose 6-phosphate; Tetrahydrofolate; Glycerone phosphate; D-Glyceraldehyde 3-phosphate; Methanol; 5,10-Methylenetetrahydrofolate; (S)-Malate; Hydroxypyruvate; Glycerone; 3-Phospho-D-glycerate; D-Ribulose 5-phosphate; Methylamine; Acetyl phosphate; D-Xylulose 5-phosphate; CO; D-Glycerate; 2-Oxoadipate; D-Fructose 1,6-bisphosphate; Tyramine; Dimethylamine; Trimethylamine; Sulfoacetaldehyde; 2-Phospho-D-glycerate; Methanofuran; Coenzyme F420; Formylmethanofuran; O-Phospho-L-serine; S-Formylglutathione; N-Methyl-L-glutamate; Reduced coenzyme F420; Trimethylamine N-oxide; 5,6,7,8-Tetrahydromethanopterin; 5-Formyl-5,6,7,8-tetrahydromethanopterin; Methane; 3-Phosphonooxypyruvate; Coenzyme M; 2-(Methylthio)ethanesulfonate; 5,10-Methenyltetrahydromethanopterin; L-Malyl-CoA; 5,10-Methylenetetrahydromethanopterin; 5-Methyl-5,6,7,8-tetrahydromethanopterin; Coenzyme B; 5-Amino-6-(1-D-ribitylamino)uracil; Coenzyme M 7-mercaptoheptanoylthreonine-phosphate heterodisulfide; 3-Sulfopyruvate; D-arabino-Hex-3-ulose 6-phosphate; (2R)-O-Phospho-3-sulfolactate; (2R)-3-Sulfolactate; S-(Hydroxymethyl)glutathione; (R)-(Homo)2-citrate; 2-Oxopimelate; 2-Oxosuberate; 7-Oxoheptanoic acid; 7-Mercaptoheptanoic acid; 7-Mercaptoheptanoylthreonine; (-)-threo-Iso(homo)2-citrate; (R)-(Homo)3-citrate; (-)-threo-Iso(homo)3-citrate; 5-Methyl-H4SPT; Tetrahydrosarcinapterin; Coenzyme F420-3; Coenzyme F420-1; Coenzyme F420-0; 7,8-Didemethyl-8-hydroxy-5-deazariboflavin; (2S)-Lactyl-2-diphospho-5'-guanosine; (2S)-2-Phospholactate; cis-(Homo)2-aconitate; cis-(Homo)3-aconitate; gamma-Glutamyltyramine; (5-Formylfuran-3-yl)methyl phosphate; [5-(Aminomethyl)furan-3-yl]methyl phosphate; [5-(Aminomethyl)furan-3-yl]methyl diphosphate; (4-{4-[2-(gamma-L-Glutamylamino)ethyl]phenoxymethyl}furan-2-yl)methanamine; 5-Amino-5-(4-hydroxybenzyl)-6-(D-ribitylimino)-5,6-dihydrouracil; Dehydro coenzyme F420-0; Enolpyruvoyl-2-diphospho-5'-guanosine

## Related pathways
- Glycolysis / Gluconeogenesis; Pentose phosphate pathway; Glycine, serine and threonine metabolism; Lysine biosynthesis; Glyoxylate and dicarboxylate metabolism; Other carbon fixation pathways; Riboflavin metabolism; Folate biosynthesis; Nitrogen metabolism; Sulfur metabolism
